Organism: Pseudomonas kribbensis. Proteins placed by automatic annotation (unreviewed entries).

Sub-pathway: FMN from riboflavin (ATP route)
Step 1 of 1: riboflavin kinase (EC 2.7.1.26); FAD synthase (EC 2.7.7.2). Genes: DLD99_24705 (A0A345RW73)
  riboflavin + ATP = FMN + ADP + H(+) [RHEA:14357]
  FMN + ATP + H(+) = FAD + diphosphate [RHEA:17237]

Pathway: FMN biosynthesis (cofactor biosynthesis) in Pseudomonas kribbensis.
